# Lipoic acid metabolism - Salicibibacter kimchii
KEGG pathway rue00785
Organism: Salicibibacter kimchii (Prokaryotes > Bacteria > Bacilli > Salicibibacter)
Projected from a reference pathway through KEGG orthologs, so not all of it need apply to this organism.
Only part of this genome's gene assignments is listed here.
Class: Metabolism > Metabolism of cofactors and vitamins

Pyruvate oxidation, pyruvate => acetyl-CoA (module M00307, complete in this genome):
(1) Pyruvate + Thiamin diphosphate => 2-(alpha-Hydroxyethyl)thiamine diphosphate. Pyruvate + Thiamin diphosphate <=> 2-(alpha-Hydroxyethyl)thiamine diphosphate + CO2 (R00014, EC 1.2.4.1). Catalysed by pyruvate dehydrogenase E1 component subunit alpha: pdhA (DT065_04420), pdhA (DT065_05470); pyruvate dehydrogenase E1 component subunit beta: DT065_04415, DT065_05465.
(2) 2-(alpha-Hydroxyethyl)thiamine diphosphate + Enzyme N6-(lipoyl)lysine <=> [Dihydrolipoyllysine-residue acetyltransferase] S-acetyldihydrolipoyllysine + Thiamin diphosphate (R03270, EC 1.2.4.1). Catalysed by pyruvate dehydrogenase E1 component subunit alpha: pdhA; pyruvate dehydrogenase E1 component subunit beta: DT065_04415, DT065_05465.
(3) [Dihydrolipoyllysine-residue acetyltransferase] S-acetyldihydrolipoyllysine => Acetyl-CoA + Enzyme N6-(dihydrolipoyl)lysine. Acetyl-CoA + Enzyme N6-(dihydrolipoyl)lysine <=> CoA + [Dihydrolipoyllysine-residue acetyltransferase] S-acetyldihydrolipoyllysine (R02569, EC 2.3.1.12). Catalysed by pyruvate dehydrogenase E2 component (dihydrolipoyllysine-residue acetyltransferase): DT065_04410, DT065_05460.
* Alternative to steps 1-3: Pyruvate => Acetyl-CoA. Pyruvate + CoA + NAD+ <=> Acetyl-CoA + CO2 + NADH + H+ (R00209, EC 1.2.1.104). Catalysed by pyruvate dehydrogenase E1 component subunit alpha: pdhA; pyruvate dehydrogenase E1 component subunit beta: DT065_04415, DT065_05465; dihydrolipoyl dehydrogenase: lpdA (DT065_01450), lpdA (DT065_05455), DT065_14140; pyruvate dehydrogenase E2 component (dihydrolipoyllysine-residue acetyltransferase): DT065_04410, DT065_05460.
(4) Enzyme N6-(dihydrolipoyl)lysine <=> Enzyme N6-(lipoyl)lysine. Enzyme N6-(dihydrolipoyl)lysine + NAD+ <=> Enzyme N6-(lipoyl)lysine + NADH + H+ (R07618, EC 1.8.1.4). Catalysed by dihydrolipoyl dehydrogenase: lpdA, DT065_14140.

Glycine cleavage system (module M00621, complete in this genome):
(1) Glycine + Lipoylprotein <=> [Protein]-S8-aminomethyldihydrolipoyllysine + CO2 (R03425, EC 1.4.4.2). Catalysed by glycine cleavage system P protein (glycine dehydrogenase) subunit 1: DT065_01185; glycine cleavage system P protein (glycine dehydrogenase) subunit 2: DT065_01190.
(2) [Protein]-S8-aminomethyldihydrolipoyllysine + Tetrahydrofolate <=> Dihydrolipoylprotein + 5,10-Methylenetetrahydrofolate + Ammonia (R04125, EC 2.1.2.10). Catalysed by glycine cleavage system T protein (aminomethyltransferase): gcvT (DT065_01180).
(3) Dihydrolipoylprotein <=> Lipoylprotein. Dihydrolipoylprotein + NAD+ <=> Lipoylprotein + NADH + H+ (R03815, EC 1.8.1.4). Catalysed by dihydrolipoyl dehydrogenase: lpdA, DT065_14140.
(4) From the substrate of step 2: Glycine + Tetrahydrofolate => Ammonia + 5,10-Methylenetetrahydrofolate. Glycine + Tetrahydrofolate + NAD+ <=> 5,10-Methylenetetrahydrofolate + Ammonia + CO2 + NADH + H+ (R01221, EC 1.4.1.27). Catalysed by glycine cleavage system P protein (glycine dehydrogenase) subunit 1: DT065_01185; glycine cleavage system P protein (glycine dehydrogenase) subunit 2: DT065_01190; dihydrolipoyl dehydrogenase: lpdA, DT065_14140; glycine cleavage system T protein (aminomethyltransferase): gcvT; glycine cleavage system H protein: gcvH (DT065_09195).

Lipoic acid biosynthesis, animals and bacteria, octanoyl-ACP => dihydrolipoyl-H => dihydrolipoyl-E2 (module M00883, complete in this genome):
(1) Octanoyl-[acp] => [Glycine cleavage system H]-N6-octanoyl-L-lysine. Octanoyl-[acp] + Glycine cleavage system H <=> [Glycine cleavage system H]-N6-octanoyl-L-lysine + Acyl-carrier protein (R12428, EC 2.3.1.181). Catalysed by lipoyl(octanoyl) transferase: DT065_01210.
(2) [Glycine cleavage system H]-N6-octanoyl-L-lysine => Dihydrolipoylprotein. [Glycine cleavage system H]-N6-octanoyl-L-lysine + [Fe-S] cluster scaffold protein carrying a [4Fe-4S]2+ cluster + 2 S-Adenosyl-L-methionine + 2 Reduced [2Fe-2S] ferredoxin + 8 H+ <=> Dihydrolipoylprotein + [Fe-S] cluster scaffold protein + 2 Hydrogen sulfide + 4 Fe2+ + 2 L-Methionine + 2 5'-Deoxyadenosine + 2 Oxidized [2Fe-2S] ferredoxin (R12424, EC 2.8.1.8). Catalysed by lipoyl synthase: lipA (DT065_09050).
(3) Dihydrolipoylprotein => Enzyme N6-(dihydrolipoyl)lysine. Dihydrolipoylprotein + Lipoyl-carrier protein E2 <=> Glycine cleavage system H + Enzyme N6-(dihydrolipoyl)lysine (R12432, EC 2.3.1.204). Catalysed by lipoyl-[GcvH]:protein N-lipoyltransferase: DT065_10720.

Further reactions:
* [Lipoyl-carrier protein E2]-N6-octanoyl-L-lysine => Enzyme N6-(dihydrolipoyl)lysine. [Lipoyl-carrier protein E2]-N6-octanoyl-L-lysine + [Fe-S] cluster scaffold protein carrying a [4Fe-4S]2+ cluster + 2 S-Adenosyl-L-methionine + 2 Reduced [2Fe-2S] ferredoxin + 8 H+ <=> Enzyme N6-(dihydrolipoyl)lysine + [Fe-S] cluster scaffold protein + 2 Hydrogen sulfide + 4 Fe2+ + 2 L-Methionine + 2 5'-Deoxyadenosine + 2 Oxidized [2Fe-2S] ferredoxin (R12423, EC 2.8.1.8). Catalysed by lipoyl synthase: lipA.
* Links Enzyme N6-(dihydrolipoyl)lysine + 2-Methylpropanoyl-CoA and [Dihydrolipoyllysine-residue (2-methylpropanoyl)transferase] S-(2-methylpropanoyl)dihydrolipoyllysine. 2-Methylpropanoyl-CoA + Enzyme N6-(dihydrolipoyl)lysine <=> CoA + [Dihydrolipoyllysine-residue (2-methylpropanoyl)transferase] S-(2-methylpropanoyl)dihydrolipoyllysine (R02662, EC 2.3.1.168). Catalysed by 2-oxoisovalerate dehydrogenase E2 component (dihydrolipoyl transacylase): DT065_01465.
* Links Enzyme N6-(dihydrolipoyl)lysine + (S)-2-Methylbutanoyl-CoA and [Dihydrolipoyllysine-residue (2-methylpropanoyl)transferase] S-(2-methylbutanoyl)dihydrolipoyllysine. (S)-2-Methylbutanoyl-CoA + Enzyme N6-(dihydrolipoyl)lysine <=> CoA + [Dihydrolipoyllysine-residue (2-methylpropanoyl)transferase] S-(2-methylbutanoyl)dihydrolipoyllysine (R03174, EC 2.3.1.168). Catalysed by 2-oxoisovalerate dehydrogenase E2 component (dihydrolipoyl transacylase): DT065_01465.
* Links Enzyme N6-(dihydrolipoyl)lysine + 3-Methylbutanoyl-CoA and [Dihydrolipoyllysine-residue (2-methylpropanoyl)transferase] S-(3-methylbutanoyl)dihydrolipoyllysine. 3-Methylbutanoyl-CoA + Enzyme N6-(dihydrolipoyl)lysine <=> CoA + [Dihydrolipoyllysine-residue (2-methylpropanoyl)transferase] S-(3-methylbutanoyl)dihydrolipoyllysine (R04097, EC 2.3.1.168). Catalysed by 2-oxoisovalerate dehydrogenase E2 component (dihydrolipoyl transacylase): DT065_01465.
* 2-Oxoglutarate + Thiamin diphosphate => 3-Carboxy-1-hydroxypropyl-ThPP. 2-Oxoglutarate + Thiamin diphosphate <=> 3-Carboxy-1-hydroxypropyl-ThPP + CO2 (R00621, EC 1.2.4.2). Catalysed by 2-oxoglutarate dehydrogenase E1 component: DT065_02245.
* 3-Carboxy-1-hydroxypropyl-ThPP + Enzyme N6-(lipoyl)lysine <=> [Dihydrolipoyllysine-residue succinyltransferase] S-succinyldihydrolipoyllysine + Thiamin diphosphate (R03316, EC 1.2.4.2). Catalysed by 2-oxoglutarate dehydrogenase E1 component: DT065_02245.
* Links Thiamin diphosphate + 3-Methyl-2-oxobutanoic acid and 2-Methyl-1-hydroxypropyl-ThPP. 3-Methyl-2-oxobutanoic acid + Thiamin diphosphate <=> 2-Methyl-1-hydroxypropyl-ThPP + CO2 (R07599, EC 1.2.4.4). Catalysed by 2-oxoisovalerate dehydrogenase E1 component subunit alpha: DT065_01455, pdhA (DT065_14155); 2-oxoisovalerate dehydrogenase E1 component subunit beta: DT065_01460, DT065_14150.
* Links 2-Methyl-1-hydroxypropyl-ThPP + Enzyme N6-(lipoyl)lysine and Thiamin diphosphate + [Dihydrolipoyllysine-residue (2-methylpropanoyl)transferase] S-(2-methylpropanoyl)dihydrolipoyllysine. 2-Methyl-1-hydroxypropyl-ThPP + Enzyme N6-(lipoyl)lysine <=> [Dihydrolipoyllysine-residue (2-methylpropanoyl)transferase] S-(2-methylpropanoyl)dihydrolipoyllysine + Thiamin diphosphate (R07600, EC 1.2.4.4). Catalysed by 2-oxoisovalerate dehydrogenase E1 component subunit alpha: DT065_01455, pdhA; 2-oxoisovalerate dehydrogenase E1 component subunit beta: DT065_01460, DT065_14150.
* Links Thiamin diphosphate + 4-Methyl-2-oxopentanoate and 3-Methyl-1-hydroxybutyl-ThPP. 4-Methyl-2-oxopentanoate + Thiamin diphosphate <=> 3-Methyl-1-hydroxybutyl-ThPP + CO2 (R07601, EC 1.2.4.4). Catalysed by 2-oxoisovalerate dehydrogenase E1 component subunit alpha: DT065_01455, pdhA; 2-oxoisovalerate dehydrogenase E1 component subunit beta: DT065_01460, DT065_14150.
* Links 3-Methyl-1-hydroxybutyl-ThPP + Enzyme N6-(lipoyl)lysine and Thiamin diphosphate + [Dihydrolipoyllysine-residue (2-methylpropanoyl)transferase] S-(3-methylbutanoyl)dihydrolipoyllysine. 3-Methyl-1-hydroxybutyl-ThPP + Enzyme N6-(lipoyl)lysine <=> [Dihydrolipoyllysine-residue (2-methylpropanoyl)transferase] S-(3-methylbutanoyl)dihydrolipoyllysine + Thiamin diphosphate (R07602, EC 1.2.4.4). Catalysed by 2-oxoisovalerate dehydrogenase E1 component subunit alpha: DT065_01455, pdhA; 2-oxoisovalerate dehydrogenase E1 component subunit beta: DT065_01460, DT065_14150.
* Links Thiamin diphosphate + (S)-3-Methyl-2-oxopentanoic acid and 2-Methyl-1-hydroxybutyl-ThPP. (S)-3-Methyl-2-oxopentanoic acid + Thiamin diphosphate <=> 2-Methyl-1-hydroxybutyl-ThPP + CO2 (R07603, EC 1.2.4.4). Catalysed by 2-oxoisovalerate dehydrogenase E1 component subunit alpha: DT065_01455, pdhA; 2-oxoisovalerate dehydrogenase E1 component subunit beta: DT065_01460, DT065_14150.
* Links 2-Methyl-1-hydroxybutyl-ThPP + Enzyme N6-(lipoyl)lysine and Thiamin diphosphate + [Dihydrolipoyllysine-residue (2-methylpropanoyl)transferase] S-(2-methylbutanoyl)dihydrolipoyllysine. 2-Methyl-1-hydroxybutyl-ThPP + Enzyme N6-(lipoyl)lysine <=> [Dihydrolipoyllysine-residue (2-methylpropanoyl)transferase] S-(2-methylbutanoyl)dihydrolipoyllysine + Thiamin diphosphate (R07604, EC 1.2.4.4). Catalysed by 2-oxoisovalerate dehydrogenase E1 component subunit alpha: DT065_01455, pdhA; 2-oxoisovalerate dehydrogenase E1 component subunit beta: DT065_01460, DT065_14150.
* [Dihydrolipoyllysine-residue succinyltransferase] S-glutaryldihydrolipoyllysine => Enzyme N6-(dihydrolipoyl)lysine + Glutaryl-CoA. Glutaryl-CoA + Enzyme N6-(dihydrolipoyl)lysine <=> CoA + [Dihydrolipoyllysine-residue succinyltransferase] S-glutaryldihydrolipoyllysine (R02571, EC 2.3.1.61). Catalysed by 2-oxoglutarate dehydrogenase E2 component (dihydrolipoamide succinyltransferase): DT065_02250.
* [Dihydrolipoyllysine-residue succinyltransferase] S-succinyldihydrolipoyllysine => Succinyl-CoA + Enzyme N6-(dihydrolipoyl)lysine. Succinyl-CoA + Enzyme N6-(dihydrolipoyl)lysine <=> CoA + [Dihydrolipoyllysine-residue succinyltransferase] S-succinyldihydrolipoyllysine (R02570, EC 2.3.1.61). Catalysed by 2-oxoglutarate dehydrogenase E2 component (dihydrolipoamide succinyltransferase): DT065_02250.
* (R)-Lipoate => Lipoyl-AMP. ATP + (R)-Lipoate <=> Diphosphate + Lipoyl-AMP (R07770, EC 6.3.1.20). Catalysed by lipoate---protein ligase: DT065_17555.
* Octanoic acid => [Lipoyl-carrier protein E2]-N6-octanoyl-L-lysine. ATP + Octanoic acid + Lipoyl-carrier protein E2 <=> [Lipoyl-carrier protein E2]-N6-octanoyl-L-lysine + AMP + Diphosphate (R12429, EC 6.3.1.20). Catalysed by lipoate---protein ligase: DT065_17555.
* (R)-Lipoate => Lipoylprotein. ATP + (R)-Lipoate + Glycine cleavage system H <=> Lipoylprotein + AMP + Diphosphate (R12433, EC 6.3.1.20). Catalysed by lipoate---protein ligase: DT065_17555.
* Dihydrolipoate => Dihydrolipoyl-AMP. ATP + Dihydrolipoate <=> Dihydrolipoyl-AMP + Diphosphate (R12434). Catalysed by lipoate---protein ligase: DT065_17555.
* (R)-Lipoate => Enzyme N6-(lipoyl)lysine. ATP + (R)-Lipoate + Lipoyl-carrier protein E2 <=> Enzyme N6-(lipoyl)lysine + AMP + Diphosphate (R12449, EC 6.3.1.20). Catalysed by lipoate---protein ligase: DT065_17555.

Modules complete in this genome:
* Glycine cleavage system (M00621)
* Pyruvate oxidation, pyruvate => acetyl-CoA (M00307)
* Lipoic acid biosynthesis, animals and bacteria, octanoyl-ACP => dihydrolipoyl-H => dihydrolipoyl-E2 (M00883)
